# Cellular respiration > tricarboxylic acid cycle > 2-oxoglutarate dehydrogenase complex > component E2

Organism: Citrus clementina
Source: MapMan bin assignment (PLAZA 5.0)

Genes assigned to this bin (2):
- LOC18054604 (dihydrolipoyllysine-residue succinyltransferase component of 2-oxoglutarate dehydrogenase complex 1, mitochondrial)
- LOC18050389 (dihydrolipoyllysine-residue succinyltransferase component of 2-oxoglutarate dehydrogenase complex 1, mitochondrial)

Identifier: 2.3.4.2
Parent bin: Cellular respiration > tricarboxylic acid cycle > 2-oxoglutarate dehydrogenase complex
